Organism: Mycobacterium dioxanotrophicus. Proteins placed by automatic annotation (unreviewed entries).

Member: tRNA (guanine(46)-N(7))-methyltransferase (EC 2.1.1.33). Genes: trmB (BTO20_35135, A0A1Y0CCT8)
  guanosine(46) in tRNA + S-adenosyl-L-methionine = N(7)-methylguanosine(46) in tRNA + S-adenosyl-L-homocysteine [RHEA:42708]

Pathway: N(7)-methylguanine-tRNA biosynthesis (trna modification) in Mycobacterium dioxanotrophicus.
